Organism: Pisum sativum
Source: MapMan bin assignment (PLAZA 5.0)

Genes assigned to this bin (1):
- Psat6g155400

MapMan bin: Cytoskeleton organisation > nuclear dynamics > nuclear shape determination > regulatory factor (NEAP)
Identifier: 20.4.3.3
Parent bin: Cytoskeleton organisation > nuclear dynamics > nuclear shape determination
